MapMan bin: RNA biosynthesis > RNA polymerase II-dependent transcription > RNA polymerase-II assembly and nuclear import > nuclear import factor (RIMA)
Species: Setaria italica
Database: MapMan bin assignment (PLAZA 5.0)
Identifier: 15.3.1.2
Parent bin: RNA biosynthesis > RNA polymerase II-dependent transcription > RNA polymerase-II assembly and nuclear import

Genes assigned to this bin (1):
- Seita.3G052300
